UDP-N-acetyl-alpha-D-glucosamine biosynthesis in Sulfoacidibacillus thermotolerans

Class: Nucleotide-sugar biosynthesis. Proteins placed by automatic annotation (unreviewed entries).

Sub-pathway: UDP-N-acetyl-alpha-D-glucosamine from N-acetyl-alpha-D-glucosamine 1-phosphate
Step 1 of 1: UDP-N-acetylglucosamine diphosphorylase (EC 2.7.7.23); glucosamine-1-phosphate N-acetyltransferase (EC 2.3.1.157). Genes: glmU (BM613_02625, A0A2U3DB12)
  N-acetyl-alpha-D-glucosamine 1-phosphate + UTP + H(+) = UDP-N-acetyl-alpha-D-glucosamine + diphosphate [RHEA:13509]
  alpha-D-glucosamine 1-phosphate + acetyl-CoA = N-acetyl-alpha-D-glucosamine 1-phosphate + CoA + H(+) [RHEA:13725]
